Rnf125
Organism: Mus musculus (translated from human by orthology)
Evidence: text mining, prediction, high-throughput screens or automatic expansion of pathway diagrams; not curated as such by hand
Identifier: Q9D9R0
Protein name: E3 ubiquitin-protein ligase RNF125

Text-mined or predicted regulation:
1. Transcription factors without a cited paper, each regulates transcription of Rnf125: Cebpa, Ctcf, E2f4, Egr1, Ets1, Foxa1, Gata2, Gata3, Hnf4a, Runx1, Spi1, Stat1 [PAZAR, DoRothEA confidence D]; Stat5b [ReMap, DoRothEA confidence D]